Protoporphyrin-IX biosynthesis in Flavobacterium oncorhynchi

Class: Porphyrin-containing compound metabolism. Proteins placed by automatic annotation (unreviewed entries).

Sub-pathway: 5-aminolevulinate from L-glutamyl-tRNA(Glu)
Step 1 of 2: glutamyl-tRNA reductase (EC 1.2.1.70). Genes: hemA (B0A75_06355, A0A226I4R8)
  (S)-4-amino-5-oxopentanoate + tRNA(Glu) + NADP(+) = L-glutamyl-tRNA(Glu) + NADPH + H(+) [RHEA:12344]
Step 2 of 2: glutamate-1-semialdehyde 2,1-aminomutase (EC 5.4.3.8). Genes: hemL (B0A75_08565, A0A226I2J2)
  (S)-4-amino-5-oxopentanoate = 5-aminolevulinate [RHEA:14265]

Sub-pathway: coproporphyrinogen-III from 5-aminolevulinate
Step 1 of 4: porphobilinogen synthase (EC 4.2.1.24). Genes: B0A75_06415 (A0A226I3X3)
  2 5-aminolevulinate = porphobilinogen + 2 H2O + H(+) [RHEA:24064]
Step 4 of 4: uroporphyrinogen decarboxylase (EC 4.1.1.37). Genes: hemE (B0A75_06375, A0A226I5S8)
  uroporphyrinogen III + 4 H(+) = coproporphyrinogen III + 4 CO2 [RHEA:19865]

Sub-pathway: protoporphyrinogen-IX from coproporphyrinogen-III (AdoMet route)
Step 1 of 1: coproporphyrinogen dehydrogenase (EC 1.3.98.3). Genes: B0A75_00655 (A0A226ID27)
  coproporphyrinogen III + 2 S-adenosyl-L-methionine = protoporphyrinogen IX + 2 5'-deoxyadenosine + 2 L-methionine + 2 CO2 [RHEA:15425]

Sub-pathway: protoporphyrin-IX from protoporphyrinogen-IX
Step 1 of 1. Genes: B0A75_06335 (A0A226I4S0)
  protoporphyrinogen IX + 3 A = protoporphyrin IX + 3 AH2 [RHEA:62000]
